# Predicted complex ADAT2-ADAT3-ARMC12-MAGEA2
Organism: Homo sapiens
Complex Portal accession: CPX-18060

Components:
MAGEA2 (Melanoma-associated antigen 2, UniProt P43356)
ARMC12 (Armadillo repeat-containing protein 12, UniProt Q5T9G4)
ADAT2 (tRNA-specific adenosine-34 deaminase catalytic subunit ADAT2, UniProt Q7Z6V5)
ADAT3 (tRNA-specific adenosine-34 deaminase regulatory subunit ADAT3, UniProt Q96EY9)

hu.MAP: huMAP3_13278.1
Evidence: machine learning method evidence used in automatic assertion (ECO:0008004)